Organism: Beta vulgaris subsp. vulgaris
Source: MapMan bin assignment (MapMan store resource 534)

Subgroup 1 (4):
bv4_092340_smrf, bv6_147660_fkrc, bv7_167580_sucz, bv7_179680_cyoq

LRR-X families (12):
bv1_000900_djas, bv2_024180_rznk, bv4_074560_moky, bv5_114100_nsqa, bv5_119000_ajai, bv6_131900_kgwr, bv6_133570_nwxn, bv6_155300_gcma, bv7_166660_uiiq, bv7_168830_kahd, bv7_177370_dhkf, bv_004240_dhcc

Subgroup 3 (21):
bv_013360_irfm, bv2_032540_hsqg, bv1_001710_iqfr, bv6_153050_uaqg, bv1_012310_qonh, bv8_193050_rpcp, bv5_117660_hnza, bv3_067830_cjjn, bv_012160_sjdc, bv4_077100_kaci, bv_011780_eues, bv_000490_zycn, bv3_060970_xcos, bv3_056510_xqqt, bv8_182490_pkon, bv4_090980_ghkj, bv4_077420_kruh, bv9_202710_keyx, bv3_054500_giht, bv4_074780_twop, bv3_056500_yhac

Subgroup 4 (21):
bv1_021560_cwto, bv3_054710_wwpc, bv3_063250_wech, bv6_138300_zanw, bv6_138830_sgey, bv7_165620_ijii, bv7_165660_efzf, bv7_180670_dyex, bv8_191580_mswo, bv9_214930_eeht, bv9_217940_kxya, bv9_217950_noqj, bv9_217970_opsy, bv9_217980_kstj, bv9_217990_tewe, bv9_218000_dtqt, bv9_218020_yahr, bv9_218030_cory, bv9_220540_qhfe, bv_002380_uwse, bv_002600_mhch

LRR-XIII families (3):
bv2_033750_mkyn, bv5_108340_uoqe, bv5_115250_wxah

Subgroup 6 (1):
bv9_217460_hftd

Subgroup 7 (2):
bv6_151740_frza, bv2_032780_yuht

Subgroup 8 (14):
bv3_061150_mgpz, bv7_174790_eqkf, bv7_156750_mxym, bv4_087260_yeqh, bv9_217010_ehmr, bv5_114170_mziy, bv7_162840_npek, bv1_008200_sgzq, bv2_027930_thkq, bv2_027970_zpyw, bv3_053500_xwyt, bv2_027900_dprt, bv2_036910_pgri, bv2_027950_jjqx

Subgroup 9 (5):
bv8_187300_ozks bv9_220860_trmt bv_014060_jzds bv8_186780_wqey bv6_146960_quca

Subgroup 10 (5):
bv7_166310_uusq, bv9_210060_mexq, bv7_170700_tmwk, bv4_097190_dehy, bv5_121910_tdqk

Subgroup 11 (23):
bv9_205680_hojt, bv_016570_otsr, bv4_097070_wyjs, bv2_025270_morf, bv6_150100_wspm, bv7_173390_wqjc, bv9_205690_zyww, bv7_173350_zsry, bv1_011030_pzmq, bv9_205670_xuiq, bv7_179860_muam, bv7_173370_hdix, bv6_139600_megx, bv7_173340_rrrf, bv6_150090_nhyf, bv6_150070_iqhc, bv7_173380_fmme, bv2_030170_sshk, bv7_173360_jooj, bv4_090510_myqr, bv4_091090_rtak, bv5_111480_zdip, bv3_050710_jzzu

Subgroup 12 (9):
bv1_021950_mggg, bv1_021970_yuak, bv1_021990_sapz, bv4_078930_joko, bv6_134990_tuiy, bv6_140580_fxjm, bv6_148520_tzmc, bv8_181050_zejn, bv8_191860_nfed

Subgroup 13 (9):
bv9_215120_mmwp bv5_111150_uqtm bv5_111140_eazm bv2_027100_wurp bv6_154890_jepx bv6_142450_tnrp bv9_215070_jgoo bv6_142460_dhim bv3_060110_ygix

Subgroup 14 (15):
bv7_166430_zjey, bv6_141580_ozim, bv6_138010_ehow, bv6_138030_hrck, bv5_108620_fzej, bv1_001490_cedf, bv6_138020_hfkk, bv6_138040_pwtm, bv6_138000_szwx, bv1_020680_ftta, bv9_205340_ncmj, bv9_224610_dduj, bv7_157730_wzhn, bv7_166020_dxmn, bv2_034370_zaaa

Subgroup 15 (10):
bv6_137450_pjpp, bv8_196440_puch, bv9_217590_neyw, bv9_220860_trmt, bv6_140850_meiq, bv8_196420_nanq, bv9_220850_qfqq, bv2_031810_ypjz, bv8_196460_snri, bv2_026240_atez

Subgroup 16 (3):
bv5_098310_eior bv4_073960_jkja bv6_143620_cnch

G-Lectin families (14):
bv1_000640_czwr, bv2_030270_owse, bv2_030280_earp, bv3_052920_hcwy, bv3_058390_kpaa, bv3_061340_xzag, bv4_071120_ozrj, bv6_139100_pnin, bv8_182480_ogre, bv8_195130_rykk, bv8_195140_rerm, bv8_201460_tomm, bv9_204830_nkee, bv9_206780_haeh

Subgroup 18 (43):
bv4_075370_rrhm, bv4_075450_usgx, bv8_197770_xrqy, bv3_058020_ywew, bv4_080890_hjjw, bv4_075560_kfcz, bv3_058160_mmsd, bv6_146210_sxcq, bv6_131360_jmcp, bv4_080900_fedp, bv3_058030_cwfu, bv4_075610_zzxx, bv3_058140_sryw, bv5_125530_nrqy, bv6_131350_frer, bv3_058010_gshr, bv4_075460_fuxt, bv_010520_hgdg, bv2_033140_gnpn, bv4_075550_iwdj, bv8_197780_fepz, bv4_075360_ppwz, bv3_058060_safm, bv5_104620_riur, bv3_058130_qhpi,
bv4_075400_fwsn, bv6_138340_awpn, bv4_075440_qoom, bv6_131370_hjwf, bv4_075470_hqjo, bv4_075570_aitz, bv2_025480_npea, bv5_111240_wuqd, bv4_075430_ixkd, bv4_075600_xckp, bv4_075620_dncp, bv5_104650_ojmc, bv3_058000_apng, bv3_058170_yhaq, bv3_058180_kpyx, bv3_058150_xdgr, bv6_131340_fwxc, bv9_223170_xpen

Subgroup 19 (5):
bv1_001690_gsjt, bv2_023720_ezys, bv3_057150_zsqe, bv7_172030_ofam, bv_015990_wtat

Subgroup 20 (1):
bv1_012420_dchi

URK families (3):
bv7_171280_inrt, bv1_001930_aicq, bv9_216070_kken

Subgroup 23 (26):
bv7_177070_myzy, bv2_038630_zdog, bv6_127460_ewwh, bv8_190720_fjks, bv2_035950_umss, bv6_127270_dipx, bv7_167230_cete, bv1_005410_ptis, bv9_206650_rmjd, bv3_052610_iqcn, bv1_015710_pnwg, bv2_044560_nuxd, bv2_039200_zyfq, bv9_207150_qsws, bv5_103410_twgr, bv3_068060_ueya, bv2_035320_ohoq, bv7_169720_pzws, bv8_195510_znis, bv9_220510_cjsi, bv6_151130_jrcw, bv6_156270_poxj, bv6_142530_kkft, bv7_156710_xqwh, bv3_060860_tjfu,
bv5_099450_kjqk

Subgroup 24 (28):
bv3_054260_taxs, bv5_117000_mhko, bv7_167150_kcpd, bv5_100950_ayxr, bv1_005600_asku, bv3_059030_cywe, bv5_116850_przj, bv8_188320_rief, bv_011980_exsm, bv8_198740_ezix, bv5_112590_xqdr, bv6_152560_hmiw, bv6_153360_huwe, bv1_011310_kojx, bv5_125130_wfph, bv7_160290_jjtn, bv9_209920_ihrd, bv5_119710_jest, bv2_036000_waxk, bv9_213400_rwok, bv9_205990_josr, bv8_192730_acrr, bv5_118140_qcde, bv8_183100_jmyj, bv5_099370_fxzj,
bv4_082460_iacs, bv2_047730_wzdm, bv7_157300_nzga

MLK families (3):
bv2_023940_pwrn, bv3_063620_swui, bv_012900_zhot

Subgroup 26 (2):
bv7_176600_pmfd, bv8_189910_umnh

Receptor-like (1):
bv7_157240_mjyd

Receptor-like (3):
bv1_004350_wtoo, bv7_172780_cemo, bv8_193440_wign

Receptor-like (7):
bv1_004150_qicq bv1_015860_hynr bv3_059820_anjj bv4_079620_wxjf bv9_204070_fkcm bv9_217520_nime bv_008580_suqq

Receptor-like (10):
bv8_198480_edsx bv4_078800_gnnn bv9_214070_oggu bv4_083250_opzf bv7_165890_mzaa bv1_010240_yedn bv8_198870_cxym bv6_133870_ymkm bv3_068380_fppt bv2_027820_pmtd

RLCK-VII receptor-like families (26):
bv1_017380_cfcu, bv1_020940_guem, bv2_024790_xoke, bv2_035890_ooug, bv2_045570_squr, bv2_045990_dtgq, bv4_070860_jaya, bv5_108420_djtu, bv5_111200_catn, bv5_124900_ghuu, bv6_130810_nscm, bv6_130990_hsqh, bv6_150170_oqyr, bv6_154390_ypki, bv6_154650_swfr, bv7_162090_dort, bv7_169950_mjpg, bv7_169970_mkqe, bv7_173800_yxri, bv8_193850_jacx, bv8_200400_gwzz, bv9_212460_tcmr, bv_001370_wxdy, bv_003800_jpdz, bv_014920_mznw,
bv_015270_fmcj

RLCK-VIII receptor-like families (5):
bv3_059830_ctrc, bv3_059910_csuc, bv5_101260_mcuq, bv5_124230_dppk, bv9_205270_wzdx

RLCK-IX receptor-like families (17):
bv1_004600_szrw, bv1_004560_yjfk, bv2_035920_exzy, bv1_004610_cxfz, bv2_034350_iyxu, bv3_053450_aieg, bv3_055100_fxjn, bv3_068000_epgt, bv7_173960_oxgw, bv2_035350_gdzn, bv1_004590_mxoz, bv7_170330_ankc, bv7_170320_iepa, bv9_211010_cmxy, bv2_035940_jnuu, bv6_151710_ujnj, bv8_199300_reqr

Subgroup 34 (3):
bv1_019090_rims, bv3_055680_ezdc, bv5_102020_wkwk

Receptor-like (1):
bv2_031070_kkta

Receptor-like (2):
bv3_062360_hkny, bv1_019540_deqm

Receptor-like (6):
bv1_004840_ckcj, bv1_022890_iikq, bv5_106280_zmep, bv5_123240_uoje, bv7_172980_iiao, bv9_212860_gqnp

Receptor-like (1):
bv5_107980_ophq

Receptor-like (1):
bv9_219230_nsuf

Receptor-like (1):
bv6_146590_knhj

Subgroup 42 (6):
bv3_060500_hicu bv7_168940_pnhe bv7_178000_uqur bv8_185560_ixfj bv8_199490_dkhi bv9_208770_iwkr

LRR-VI families (9):
bv2_045690_ecef, bv2_047090_rjtn, bv5_099400_ijae, bv5_100530_wiki, bv6_154470_scmt, bv7_175370_wxrn, bv8_180950_cidq, bv_010740_jney, bv_011700_hzec

Subgroup 44 (4):
bv1_004920_expa bv1_004930_wapg bv5_101670_xpru bv8_180990_qomj

LRR-VIII families (14):
bv1_015390_yyjm, bv2_024380_cxzp, bv2_024420_irxs, bv2_042370_frtc, bv3_054870_upym, bv4_085240_dsja, bv6_145440_edoh, bv6_145450_yntc, bv6_145460_qdwn, bv6_145490_pgrw, bv6_146080_jsdg, bv7_156650_wyxm, bv7_166910_idmd, bv7_166930_nrhh

Subgroup 46 (5):
bv9_214880_nxhz, bv2_032680_imqz, bv5_098490_qoet, bv4_071450_xogk, bv7_171050_ygdn

MapMan bin: Protein modification > phosphorylation > TKL protein kinase superfamily
Identifier: 18.4.1
Parent bin: Protein modification > phosphorylation
Child terms with annotated genes: Protein modification > phosphorylation > TKL protein kinase superfamily > protein kinase (LRR-I) (4); Protein modification > phosphorylation > TKL protein kinase superfamily > LRR-X protein kinase families (12); Protein modification > phosphorylation > TKL protein kinase superfamily > protein kinase (LRR-XI) (21); Protein modification > phosphorylation > TKL protein kinase superfamily > protein kinase (LRR-XII) (21); Protein modification > phosphorylation > TKL protein kinase superfamily > LRR-XIII protein kinase families (3); Protein modification > phosphorylation > TKL protein kinase superfamily > protein kinase (LRR-XIV) (1); Protein modification > phosphorylation > TKL protein kinase superfamily > protein kinase (LRR-XV) (2); Protein modification > phosphorylation > TKL protein kinase superfamily > protein kinase (CrlRLK1) (14); Protein modification > phosphorylation > TKL protein kinase superfamily > protein kinase (DUF26) (5); Protein modification > phosphorylation > TKL protein kinase superfamily > protein kinase (Extensin) (5); Protein modification > phosphorylation > TKL protein kinase superfamily > protein kinase (L-lectin) (23); Protein modification > phosphorylation > TKL protein kinase superfamily > protein kinase (LRR-II) (9); Protein modification > phosphorylation > TKL protein kinase superfamily > protein kinase (LRK10-1-like) (9); Protein modification > phosphorylation > TKL protein kinase superfamily > protein kinase (LysM) (15); Protein modification > phosphorylation > TKL protein kinase superfamily > protein kinase (PERK) (10); Protein modification > phosphorylation > TKL protein kinase superfamily > protein kinase (RKF3) (3); Protein modification > phosphorylation > TKL protein kinase superfamily > G-Lectin protein kinase families (14); Protein modification > phosphorylation > TKL protein kinase superfamily > protein kinase (WAK/WAKL) (43); Protein modification > phosphorylation > TKL protein kinase superfamily > protein kinase (Crinkly-like) (5); Protein modification > phosphorylation > TKL protein kinase superfamily > protein kinase (C-Lectin) (1); Protein modification > phosphorylation > TKL protein kinase superfamily > URK kinase families (3); Protein modification > phosphorylation > TKL protein kinase superfamily > protein kinase (LRR-III) (26); Protein modification > phosphorylation > TKL protein kinase superfamily > protein kinase (MAP3K-RAF) (28); Protein modification > phosphorylation > TKL protein kinase superfamily > MLK protein kinase families (3); Protein modification > phosphorylation > TKL protein kinase superfamily > protein kinase (PERK-related) (2); Protein modification > phosphorylation > TKL protein kinase superfamily > receptor-like protein kinase (RLCK-II) (1); Protein modification > phosphorylation > TKL protein kinase superfamily > receptor-like protein kinase (RLCK-IV) (3); Protein modification > phosphorylation > TKL protein kinase superfamily > receptor-like protein kinase (RLCK-V) (7); Protein modification > phosphorylation > TKL protein kinase superfamily > receptor-like protein kinase (RLCK-VI) (10); Protein modification > phosphorylation > TKL protein kinase superfamily > RLCK-VII receptor-like protein kinase families (26); Protein modification > phosphorylation > TKL protein kinase superfamily > RLCK-VIII receptor-like protein kinase families (5); Protein modification > phosphorylation > TKL protein kinase superfamily > RLCK-IX receptor-like protein kinase families (17); Protein modification > phosphorylation > TKL protein kinase superfamily > protein kinase (LRR-IV) (3); Protein modification > phosphorylation > TKL protein kinase superfamily > receptor-like protein kinase (RLCK-X) (1); Protein modification > phosphorylation > TKL protein kinase superfamily > receptor-like protein kinase (RLCK-XI) (2); Protein modification > phosphorylation > TKL protein kinase superfamily > receptor-like protein kinase (RLCK-XII) (6); Protein modification > phosphorylation > TKL protein kinase superfamily > receptor-like protein kinase (RLCK-XIII) (1); Protein modification > phosphorylation > TKL protein kinase superfamily > receptor-like protein kinase (RLCK-XV) (1); Protein modification > phosphorylation > TKL protein kinase superfamily > receptor-like protein kinase (RLCK-Os) (1); Protein modification > phosphorylation > TKL protein kinase superfamily > protein kinase (LRR-V) (6); Protein modification > phosphorylation > TKL protein kinase superfamily > LRR-VI protein kinase families (9); Protein modification > phosphorylation > TKL protein kinase superfamily > protein kinase (LRR-VII) (4); Protein modification > phosphorylation > TKL protein kinase superfamily > LRR-VIII protein kinase families (14); Protein modification > phosphorylation > TKL protein kinase superfamily > protein kinase (LRR-IX) (5)
